One subsystem of AGORA2 Eggerthella lenta DSM 11863, a genome-scale metabolic model of Eggerthella lenta DSM 11863, version 2.01: 10 reactions and 10 genes.

- dUTP + Water → dUMP + proton + Diphosphate in the cytosol. DUTP Diphosphatase (EC 3.6.1.-, 3.6.1.23, 3.6.1.9), encoded by (Eggerthella_lenta_DSM11863.CDS.415 or Eggerthella_lenta_DSM11863.CDS.415_CDS) or (Eggerthella_lenta_DSM11863.CDS.959 or Eggerthella_lenta_DSM11863.CDS.959_CDS).
- dUMP + Water → Deoxyuridine + hydrogenphosphate in the cytosol. 5-Nucleotidase (dUMP) (EC 3.1.3.5, 3.1.3.89), encoded by Eggerthella_lenta_DSM11863.CDS.3123_CDS or Eggerthella_lenta_DSM11863.CDS.3123.
- Water + UMP → hydrogenphosphate + Uridine in the cytosol. 5-Nucleotidase (UMP) (EC 3.1.3.5), encoded by Eggerthella_lenta_DSM11863.CDS.3123 or Eggerthella_lenta_DSM11863.CDS.3123_CDS.
- dCMP + Water → Deoxycytidine + hydrogenphosphate in the cytosol. 5-Nucleotidase (dCMP) (EC 3.1.3.5, 3.1.3.89), encoded by Eggerthella_lenta_DSM11863.CDS.3123 or Eggerthella_lenta_DSM11863.CDS.3123_CDS.
- Deoxycytidine + Water + proton → Deoxyuridine + Ammonium in the cytosol. Deoxycytidine Deaminase (EC 3.5.4.5), encoded by Eggerthella_lenta_DSM11863.CDS.2389 or Eggerthella_lenta_DSM11863.CDS.2389_CDS.
- CMP + Water → Cytidine + hydrogenphosphate in the cytosol. 5-Nucleotidase (CMP) (EC 3.1.3.5, 3.1.3.91), encoded by Eggerthella_lenta_DSM11863.CDS.3123 or Eggerthella_lenta_DSM11863.CDS.3123_CDS.
- Cytidine + Water + proton → Ammonium + Uridine in the cytosol. Cytidine Deaminase (EC 3.5.4.5), encoded by Eggerthella_lenta_DSM11863.CDS.2389_CDS or Eggerthella_lenta_DSM11863.CDS.2389.
- dTMP + Water → hydrogenphosphate + Thymidine in the cytosol. 5-Nucleotidase (dTMP) (EC 3.1.3.35, 3.1.3.5, 3.1.3.89), encoded by Eggerthella_lenta_DSM11863.CDS.3123_CDS or Eggerthella_lenta_DSM11863.CDS.3123.
- 5,6-dihydrouracil + Nicotinamide adenine dinucleotide → proton + Nicotinamide adenine dinucleotide - reduced + uracil in the cytosol. 5, 6-Dihydrouracil:NAD+ Oxidoreductase (EC 1.3.1.1), encoded by Eggerthella_lenta_DSM11863.CDS.854 or Eggerthella_lenta_DSM11863.CDS.854_CDS.
- proton + Nicotinamide adenine dinucleotide - reduced + Thymine → 5,6-dihydrothymine + Nicotinamide adenine dinucleotide in the cytosol. 5, 6-Dihydrothymine:NAD+ Oxidoreductase (EC 1.3.1.1), encoded by Eggerthella_lenta_DSM11863.CDS.854 or Eggerthella_lenta_DSM11863.CDS.854_CDS.

Genes: Eggerthella_lenta_DSM11863.CDS.2389_CDS, Eggerthella_lenta_DSM11863.CDS.2389, Eggerthella_lenta_DSM11863.CDS.415, Eggerthella_lenta_DSM11863.CDS.415_CDS, Eggerthella_lenta_DSM11863.CDS.959, Eggerthella_lenta_DSM11863.CDS.959_CDS, Eggerthella_lenta_DSM11863.CDS.3123_CDS, Eggerthella_lenta_DSM11863.CDS.3123, Eggerthella_lenta_DSM11863.CDS.854, Eggerthella_lenta_DSM11863.CDS.854_CDS

Subsystem: Pyrimidine catabolism